# Protein modification > glycosylation > N-linked glycosylation > dolichol-phosphate-linked oligosaccharide precursor assembly > ALG13-ALG14 UDP-N-acetylglucosamine transferase heterodimer > membrane-anchor component ALG14

Organism: Utricularia gibba
Source: MapMan bin assignment (PLAZA 5.0)

Genes assigned to this bin (1):
- unitig_32.g11435

Identifier: 18.1.1.4.2.2
Parent bin: Protein modification > glycosylation > N-linked glycosylation > dolichol-phosphate-linked oligosaccharide precursor assembly > ALG13-ALG14 UDP-N-acetylglucosamine transferase heterodimer
